MapMan bin: Protein modification > phosphorylation > CAMK protein kinase superfamily > SNF1-related SnRK1 kinase complex
Species: Gossypium hirsutum
Database: MapMan bin assignment (PLAZA 5.0)
Identifier: 18.4.5.1
Parent bin: Protein modification > phosphorylation > CAMK protein kinase superfamily
Child terms with annotated genes: Protein modification > phosphorylation > CAMK protein kinase superfamily > SNF1-related SnRK1 kinase complex > catalytic subunit alpha (7); Protein modification > phosphorylation > CAMK protein kinase superfamily > SNF1-related SnRK1 kinase complex > regulatory subunit beta (13); Protein modification > phosphorylation > CAMK protein kinase superfamily > SNF1-related SnRK1 kinase complex > regulatory subunit gamma (10); Protein modification > phosphorylation > CAMK protein kinase superfamily > SNF1-related SnRK1 kinase complex > regulatory subunit betagamma (10)

Protein modification > phosphorylation > CAMK protein kinase superfamily > SNF1-related SnRK1 kinase complex > catalytic subunit alpha (7):
Gohir.A07G206800, Gohir.A09G012900, Gohir.A11G070750, Gohir.D07G213000, Gohir.D09G011566, Gohir.D11G010450, Gohir.D11G074650

Protein modification > phosphorylation > CAMK protein kinase superfamily > SNF1-related SnRK1 kinase complex > regulatory subunit beta (13):
Gohir.A08G199800, Gohir.D06G217300, Gohir.D03G137000, Gohir.D13G237800, Gohir.D08G216900, Gohir.A03G031400, Gohir.D07G198300, Gohir.A08G197100, Gohir.D08G214300, Gohir.D05G102000, Gohir.A07G192000, Gohir.A05G102300, Gohir.A06G204200

Protein modification > phosphorylation > CAMK protein kinase superfamily > SNF1-related SnRK1 kinase complex > regulatory subunit gamma (10):
Gohir.A03G195700, Gohir.A07G051400, Gohir.A11G036200, Gohir.A12G189100, Gohir.A13G071600, Gohir.D02G216800, Gohir.D07G055800, Gohir.D11G039700, Gohir.D12G191400, Gohir.D13G071900

Protein modification > phosphorylation > CAMK protein kinase superfamily > SNF1-related SnRK1 kinase complex > regulatory subunit betagamma (10):
Gohir.A02G048300, Gohir.A08G209700, Gohir.A10G162700, Gohir.A11G265800, Gohir.A11G295200, Gohir.D02G053400, Gohir.D08G226600, Gohir.D10G169100, Gohir.D11G275900, Gohir.D11G311700
